Fatty acid biosynthesis - Eremothecium cymbalariae
KEGG pathway erc00061
Organism: Eremothecium cymbalariae (Eukaryotes > Fungi > Ascomycetes > Saccharomycetes)
The steps and any description are KEGG's general ones. This genome's genes are matched to them by orthology.
Only part of this genome's gene assignments is listed here.
Class: Metabolism > Lipid metabolism

Fatty acid biosynthesis, elongation (module M00083, complete in this genome)
Step 1: Acetyl-[acyl-carrier protein] + Malonyl-[acyl-carrier protein] => Acetoacetyl-[acp]. Acetyl-[acyl-carrier protein] + Malonyl-[acyl-carrier protein] <=> Acetoacetyl-[acp] + CO2 + Acyl-carrier protein (R04355, EC 2.3.1.179, 2.3.1.86). Catalysed by fatty acid synthase subunit alpha, fungi type: Ecym_2158; 3-oxoacyl-[acyl-carrier-protein] synthase II: Ecym_4333.
Step 2: Acetoacetyl-[acp] <=> (3R)-3-Hydroxybutanoyl-[acyl-carrier protein]. (3R)-3-Hydroxybutanoyl-[acyl-carrier protein] + NADP+ <=> Acetoacetyl-[acp] + NADPH + H+ (R04533, EC 1.1.1.100, 2.3.1.86). Catalysed by 3-oxoacyl-[acyl-carrier protein] reductase: Ecym_4561; fatty acid synthase subunit alpha, fungi type: Ecym_2158.
Step 3: (3R)-3-Hydroxybutanoyl-[acyl-carrier protein] <=> But-2-enoyl-[acyl-carrier protein]. (3R)-3-Hydroxybutanoyl-[acyl-carrier protein] <=> But-2-enoyl-[acyl-carrier protein] + H2O (R04428, EC 2.3.1.86, 4.2.1.-). Catalysed by fatty acid synthase subunit beta, fungi type: Ecym_3239; 3-hydroxyacyl-thioester dehydratase, fungi type: Ecym_3220.
Step 4: But-2-enoyl-[acyl-carrier protein] <=> Butyryl-[acp]. Butyryl-[acp] + NADP+ <=> But-2-enoyl-[acyl-carrier protein] + NADPH + H+ (R04430, EC 2.3.1.86, 1.3.1.-). Catalysed by fatty acid synthase subunit beta, fungi type: Ecym_3239; mitochondrial enoyl-[acyl-carrier protein] reductase / trans-2-enoyl-CoA reductase: Ecym_3544.
Step 5: Butyryl-[acp] + Malonyl-[acyl-carrier protein] => 3-Oxohexanoyl-[acp]. Butyryl-[acp] + Malonyl-[acyl-carrier protein] <=> 3-Oxohexanoyl-[acp] + CO2 + Acyl-carrier protein (R04952, EC 2.3.1.179, 2.3.1.86). Catalysed by fatty acid synthase subunit alpha, fungi type: Ecym_2158; 3-oxoacyl-[acyl-carrier-protein] synthase II: Ecym_4333.
Step 6: 3-Oxohexanoyl-[acp] <=> (3R)-3-Hydroxyhexanoyl-[acyl-carrier protein]. (3R)-3-Hydroxyhexanoyl-[acyl-carrier protein] + NADP+ <=> 3-Oxohexanoyl-[acp] + NADPH + H+ (R04953, EC 1.1.1.100, 2.3.1.86). Catalysed by 3-oxoacyl-[acyl-carrier protein] reductase: Ecym_4561; fatty acid synthase subunit alpha, fungi type: Ecym_2158.
Step 7: (3R)-3-Hydroxyhexanoyl-[acyl-carrier protein] <=> trans-Hex-2-enoyl-[acp]. (3R)-3-Hydroxyhexanoyl-[acyl-carrier protein] <=> trans-Hex-2-enoyl-[acp] + H2O (R04954, EC 2.3.1.86, 4.2.1.-). Catalysed by fatty acid synthase subunit beta, fungi type: Ecym_3239; 3-hydroxyacyl-thioester dehydratase, fungi type: Ecym_3220.
Step 8: trans-Hex-2-enoyl-[acp] <=> Hexanoyl-[acp]. Hexanoyl-[acp] + NADP+ <=> trans-Hex-2-enoyl-[acp] + NADPH + H+ (R04956, EC 2.3.1.86, 1.3.1.-). Catalysed by fatty acid synthase subunit beta, fungi type: Ecym_3239; mitochondrial enoyl-[acyl-carrier protein] reductase / trans-2-enoyl-CoA reductase: Ecym_3544.
Step 9: Hexanoyl-[acp] + Malonyl-[acyl-carrier protein] => 3-Oxooctanoyl-[acp]. Hexanoyl-[acp] + Malonyl-[acyl-carrier protein] <=> 3-Oxooctanoyl-[acp] + CO2 + Acyl-carrier protein (R04957, EC 2.3.1.179, 2.3.1.86). Catalysed by fatty acid synthase subunit alpha, fungi type: Ecym_2158; 3-oxoacyl-[acyl-carrier-protein] synthase II: Ecym_4333.
Step 10: 3-Oxooctanoyl-[acp] <=> (3R)-3-Hydroxyoctanoyl-[acyl-carrier protein]. (3R)-3-Hydroxyoctanoyl-[acyl-carrier protein] + NADP+ <=> 3-Oxooctanoyl-[acp] + NADPH + H+ (R04536, EC 1.1.1.100, 2.3.1.86). Catalysed by 3-oxoacyl-[acyl-carrier protein] reductase: Ecym_4561; fatty acid synthase subunit alpha, fungi type: Ecym_2158.
Step 11: (3R)-3-Hydroxyoctanoyl-[acyl-carrier protein] <=> trans-Oct-2-enoyl-[acp]. (3R)-3-Hydroxyoctanoyl-[acyl-carrier protein] <=> trans-Oct-2-enoyl-[acp] + H2O (R04537, EC 2.3.1.86, 4.2.1.-). Catalysed by fatty acid synthase subunit beta, fungi type: Ecym_3239; 3-hydroxyacyl-thioester dehydratase, fungi type: Ecym_3220.
Step 12: trans-Oct-2-enoyl-[acp] <=> Octanoyl-[acp]. Octanoyl-[acp] + NADP+ <=> trans-Oct-2-enoyl-[acp] + NADPH + H+ (R04959, EC 2.3.1.86, 1.3.1.-). Catalysed by fatty acid synthase subunit beta, fungi type: Ecym_3239; mitochondrial enoyl-[acyl-carrier protein] reductase / trans-2-enoyl-CoA reductase: Ecym_3544.
Step 13: Octanoyl-[acp] + Malonyl-[acyl-carrier protein] => 3-Oxodecanoyl-[acp]. Octanoyl-[acp] + Malonyl-[acyl-carrier protein] <=> 3-Oxodecanoyl-[acp] + CO2 + Acyl-carrier protein (R04960, EC 2.3.1.179, 2.3.1.86). Catalysed by fatty acid synthase subunit alpha, fungi type: Ecym_2158; 3-oxoacyl-[acyl-carrier-protein] synthase II: Ecym_4333.
Step 14: 3-Oxodecanoyl-[acp] <=> (3R)-3-Hydroxydecanoyl-[acyl-carrier protein]. (3R)-3-Hydroxydecanoyl-[acyl-carrier protein] + NADP+ <=> 3-Oxodecanoyl-[acp] + NADPH (R04534, EC 1.1.1.100, 2.3.1.86). Catalysed by 3-oxoacyl-[acyl-carrier protein] reductase: Ecym_4561; fatty acid synthase subunit alpha, fungi type: Ecym_2158.
Step 15: (3R)-3-Hydroxydecanoyl-[acyl-carrier protein] <=> trans-Dec-2-enoyl-[acp]. (3R)-3-Hydroxydecanoyl-[acyl-carrier protein] <=> trans-Dec-2-enoyl-[acp] + H2O (R04535, EC 2.3.1.86, 4.2.1.-). Catalysed by fatty acid synthase subunit beta, fungi type: Ecym_3239; 3-hydroxyacyl-thioester dehydratase, fungi type: Ecym_3220.
Step 16: trans-Dec-2-enoyl-[acp] <=> Decanoyl-[acp]. Decanoyl-[acp] + NADP+ <=> trans-Dec-2-enoyl-[acp] + NADPH + H+ (R04962, EC 2.3.1.86, 1.3.1.-). Catalysed by fatty acid synthase subunit beta, fungi type: Ecym_3239; mitochondrial enoyl-[acyl-carrier protein] reductase / trans-2-enoyl-CoA reductase: Ecym_3544.
Step 17: Decanoyl-[acp] + Malonyl-[acyl-carrier protein] => 3-Oxododecanoyl-[acp]. Decanoyl-[acp] + Malonyl-[acyl-carrier protein] <=> 3-Oxododecanoyl-[acp] + CO2 + Acyl-carrier protein (R04963, EC 2.3.1.179, 2.3.1.86). Catalysed by fatty acid synthase subunit alpha, fungi type: Ecym_2158; 3-oxoacyl-[acyl-carrier-protein] synthase II: Ecym_4333.
Step 18: 3-Oxododecanoyl-[acp] <=> (3R)-3-Hydroxydodecanoyl-[acyl-carrier protein]. (3R)-3-Hydroxydodecanoyl-[acyl-carrier protein] + NADP+ <=> 3-Oxododecanoyl-[acp] + NADPH + H+ (R04964, EC 1.1.1.100, 2.3.1.86). Catalysed by 3-oxoacyl-[acyl-carrier protein] reductase: Ecym_4561; fatty acid synthase subunit alpha, fungi type: Ecym_2158.
Step 19: (3R)-3-Hydroxydodecanoyl-[acyl-carrier protein] <=> trans-Dodec-2-enoyl-[acp]. (3R)-3-Hydroxydodecanoyl-[acyl-carrier protein] <=> trans-Dodec-2-enoyl-[acp] + H2O (R04965, EC 2.3.1.86, 4.2.1.-). Catalysed by fatty acid synthase subunit beta, fungi type: Ecym_3239; 3-hydroxyacyl-thioester dehydratase, fungi type: Ecym_3220.
Step 20: trans-Dodec-2-enoyl-[acp] <=> Dodecanoyl-[acyl-carrier protein]. Dodecanoyl-[acyl-carrier protein] + NADP+ <=> trans-Dodec-2-enoyl-[acp] + NADPH + H+ (R04725, EC 2.3.1.86, 1.3.1.-). Catalysed by fatty acid synthase subunit beta, fungi type: Ecym_3239; mitochondrial enoyl-[acyl-carrier protein] reductase / trans-2-enoyl-CoA reductase: Ecym_3544.
Step 21: Dodecanoyl-[acyl-carrier protein] + Malonyl-[acyl-carrier protein] => 3-Oxotetradecanoyl-[acp]. Dodecanoyl-[acyl-carrier protein] + Malonyl-[acyl-carrier protein] <=> 3-Oxotetradecanoyl-[acp] + CO2 + Acyl-carrier protein (R04726, EC 2.3.1.179, 2.3.1.86). Catalysed by fatty acid synthase subunit alpha, fungi type: Ecym_2158; 3-oxoacyl-[acyl-carrier-protein] synthase II: Ecym_4333.
Step 22: 3-Oxotetradecanoyl-[acp] <=> (3R)-3-Hydroxytetradecanoyl-[acyl-carrier protein]. (3R)-3-Hydroxytetradecanoyl-[acyl-carrier protein] + NADP+ <=> 3-Oxotetradecanoyl-[acp] + NADPH + H+ (R04566, EC 1.1.1.100, 2.3.1.86). Catalysed by 3-oxoacyl-[acyl-carrier protein] reductase: Ecym_4561; fatty acid synthase subunit alpha, fungi type: Ecym_2158.
Step 23: (3R)-3-Hydroxytetradecanoyl-[acyl-carrier protein] <=> trans-Tetradec-2-enoyl-[acp]. (3R)-3-Hydroxytetradecanoyl-[acyl-carrier protein] <=> trans-Tetradec-2-enoyl-[acp] + H2O (R04568, EC 2.3.1.86, 4.2.1.-). Catalysed by fatty acid synthase subunit beta, fungi type: Ecym_3239; 3-hydroxyacyl-thioester dehydratase, fungi type: Ecym_3220.
Step 24: trans-Tetradec-2-enoyl-[acp] <=> Tetradecanoyl-[acp]. Tetradecanoyl-[acp] + NADP+ <=> trans-Tetradec-2-enoyl-[acp] + NADPH + H+ (R04967, EC 2.3.1.86, 1.3.1.-). Catalysed by fatty acid synthase subunit beta, fungi type: Ecym_3239; mitochondrial enoyl-[acyl-carrier protein] reductase / trans-2-enoyl-CoA reductase: Ecym_3544.
Step 25: Tetradecanoyl-[acp] + Malonyl-[acyl-carrier protein] => 3-Oxohexadecanoyl-[acp]. Tetradecanoyl-[acp] + Malonyl-[acyl-carrier protein] <=> 3-Oxohexadecanoyl-[acp] + CO2 + Acyl-carrier protein (R04968, EC 2.3.1.179, 2.3.1.86). Catalysed by fatty acid synthase subunit alpha, fungi type: Ecym_2158; 3-oxoacyl-[acyl-carrier-protein] synthase II: Ecym_4333.
Step 26: 3-Oxohexadecanoyl-[acp] <=> (3R)-3-Hydroxypalmitoyl-[acyl-carrier protein]. (3R)-3-Hydroxypalmitoyl-[acyl-carrier protein] + NADP+ <=> 3-Oxohexadecanoyl-[acp] + NADPH + H+ (R04543, EC 1.1.1.100, 2.3.1.86). Catalysed by 3-oxoacyl-[acyl-carrier protein] reductase: Ecym_4561; fatty acid synthase subunit alpha, fungi type: Ecym_2158.
Step 27: (3R)-3-Hydroxypalmitoyl-[acyl-carrier protein] <=> trans-Hexadec-2-enoyl-[acp]. (3R)-3-Hydroxypalmitoyl-[acyl-carrier protein] <=> trans-Hexadec-2-enoyl-[acp] + H2O (R04544, EC 2.3.1.86, 4.2.1.-). Catalysed by fatty acid synthase subunit beta, fungi type: Ecym_3239; 3-hydroxyacyl-thioester dehydratase, fungi type: Ecym_3220.
Step 28: trans-Hexadec-2-enoyl-[acp] <=> Hexadecanoyl-[acp]. Hexadecanoyl-[acp] + NADP+ <=> trans-Hexadec-2-enoyl-[acp] + NADPH + H+ (R04970, EC 2.3.1.86, 1.3.1.-). Catalysed by fatty acid synthase subunit beta, fungi type: Ecym_3239; mitochondrial enoyl-[acyl-carrier protein] reductase / trans-2-enoyl-CoA reductase: Ecym_3544.

Fatty acid biosynthesis, initiation (module M00082, complete in this genome)
Step 1: Acetyl-CoA <=> Malonyl-CoA. ATP + Acetyl-CoA + HCO3- <=> ADP + Orthophosphate + Malonyl-CoA (R00742, EC 6.4.1.2). Catalysed by acetyl-CoA carboxylase / biotin carboxylase 1: Ecym_2107.
Step 2: Malonyl-CoA => Malonyl-[acyl-carrier protein]. Malonyl-CoA + Acyl-carrier protein <=> CoA + Malonyl-[acyl-carrier protein] (R01626, EC 2.3.1.39, 2.3.1.86). Catalysed by [acyl-carrier-protein] S-malonyltransferase: Ecym_8328; fatty acid synthase subunit beta, fungi type: Ecym_3239.
Step 3: From the substrate of step 1: Acetyl-CoA => Acetyl-[acyl-carrier protein]. Acetyl-CoA + Acyl-carrier protein <=> CoA + Acetyl-[acyl-carrier protein] (R01624, EC 2.3.1.86). Catalysed by fatty acid synthase subunit beta, fungi type: Ecym_3239.
Step 4: Acetyl-[acyl-carrier protein] + Malonyl-[acyl-carrier protein] => Acetoacetyl-[acp]. Reaction R04355 (Ecym_2158, Ecym_4333), as in step 1 of module M00083.

Further reactions
* Hexadecanoic acid => Palmitoyl-CoA. ATP + Hexadecanoic acid + CoA <=> AMP + Palmitoyl-CoA + Diphosphate (R01280, EC 6.2.1.3). Catalysed by long-chain-fatty-acid---CoA ligase: Ecym_1185, Ecym_2464.
* Acyl-[acyl-carrier protein] + Malonyl-[acyl-carrier protein] => 3-Oxoacyl-[acyl-carrier protein]. Acyl-[acyl-carrier protein] + Malonyl-[acyl-carrier protein] <=> 3-Oxoacyl-[acyl-carrier protein] + CO2 + Acyl-carrier protein (R02768, EC 2.3.1.179). Catalysed by 3-oxoacyl-[acyl-carrier-protein] synthase II: Ecym_4333.
* 3-Oxoacyl-[acyl-carrier protein] <=> (3R)-3-Hydroxyacyl-[acyl-carrier protein]. (3R)-3-Hydroxyacyl-[acyl-carrier protein] + NADP+ <=> 3-Oxoacyl-[acyl-carrier protein] + NADPH + H+ (R02767, EC 1.1.1.100). Catalysed by 3-oxoacyl-[acyl-carrier protein] reductase: Ecym_4561.
* (3R)-3-Hydroxyacyl-[acyl-carrier protein] <=> trans-2,3-Dehydroacyl-[acyl-carrier protein]. (3R)-3-Hydroxyacyl-[acyl-carrier protein] <=> trans-2,3-Dehydroacyl-[acyl-carrier protein] + H2O (R10208, EC 4.2.1.-). Catalysed by 3-hydroxyacyl-thioester dehydratase, fungi type: Ecym_3220.
* trans-2,3-Dehydroacyl-[acyl-carrier protein] <=> Acyl-[acyl-carrier protein]. Acyl-[acyl-carrier protein] + NADP+ <=> trans-2,3-Dehydroacyl-[acyl-carrier protein] + NADPH + H+ (R01404, EC 1.3.1.-). Catalysed by fatty acid synthase subunit beta, fungi type: Ecym_3239; mitochondrial enoyl-[acyl-carrier protein] reductase / trans-2-enoyl-CoA reductase: Ecym_3544.
* Hexadecanoyl-[acp] + Malonyl-[acyl-carrier protein] => 3-Oxostearoyl-[acp]. Hexadecanoyl-[acp] + Malonyl-[acyl-carrier protein] <=> 3-Oxostearoyl-[acp] + Acyl-carrier protein + CO2 (R07762, EC 2.3.1.179). Catalysed by 3-oxoacyl-[acyl-carrier-protein] synthase II: Ecym_4333.
* 3-Oxostearoyl-[acp] <=> (3R)-3-Hydroxyoctadecanoyl-[acyl-carrier protein]. 3-Oxostearoyl-[acp] + NADPH + H+ <=> (3R)-3-Hydroxyoctadecanoyl-[acyl-carrier protein] + NADP+ (R07763, EC 1.1.1.100). Catalysed by 3-oxoacyl-[acyl-carrier protein] reductase: Ecym_4561.
* Hexadecanoyl-[acp] => Palmitoyl-CoA. Hexadecanoyl-[acp] + CoA <=> Palmitoyl-CoA + Acyl-carrier protein (R10700, EC 2.3.1.86). Catalysed by fatty acid synthase subunit beta, fungi type: Ecym_3239.
* Long-chain fatty acid => Long-chain acyl-CoA. ATP + Long-chain fatty acid + CoA <=> AMP + Diphosphate + Long-chain acyl-CoA (R00390, EC 6.2.1.3). Catalysed by long-chain-fatty-acid---CoA ligase: Ecym_1185, Ecym_2464.
* Malonyl-CoA + Acetyl-CoA => Long-chain acyl-CoA. Acetyl-CoA + n Malonyl-CoA + 2n NADPH + 4n H+ <=> Long-chain acyl-CoA + n CoA + n CO2 + 2n NADP+ + n H2O (R05190, EC 2.3.1.86). Catalysed by fatty acid synthase subunit alpha, fungi type: Ecym_2158; fatty acid synthase subunit beta, fungi type: Ecym_3239.

Modules complete in this genome
* beta-Oxidation, acyl-CoA synthesis (M00086)
* Fatty acid biosynthesis, initiation (M00082)
* Fatty acid biosynthesis, elongation (M00083)
* Fatty acid biosynthesis in mitochondria, fungi (M00874)
